Pathway: Fructose and mannose metabolism - Methanofervidicoccus sp. A16
KEGG pathway metf00051
Organism: Methanofervidicoccus sp. A16 (Prokaryotes > Archaea > Methanobacteriota > Methanofervidicoccus)
Derived from the reference map by orthology, which does not show that the pathway is active here.
Class: Metabolism > Carbohydrate metabolism

GDP-Man biosynthesis, Fru-6P => GDP-Man (module M01000, complete in this genome):
1. D-Fructose 6-phosphate <=> D-Mannose 6-phosphate. D-Mannose 6-phosphate <=> D-Fructose 6-phosphate (R00772, EC 5.3.1.8). Catalysed by mannose-1-phosphate guanylyltransferase / mannose-6-phosphate isomerase: CFE53_01000.
2. D-Mannose 6-phosphate <=> D-Mannose 1-phosphate (R01818, EC 5.4.2.8). Catalysed by phosphomannomutase: CFE53_01875.
3. D-Mannose 1-phosphate => GDP-mannose. GTP + D-Mannose 1-phosphate <=> Diphosphate + GDP-mannose (R00885, EC 2.7.7.13). Catalysed by mannose-1-phosphate guanylyltransferase / mannose-6-phosphate isomerase: CFE53_01000.

Further reactions:
GDP-mannose => GDP-4-dehydro-6-deoxy-D-mannose. GDP-mannose <=> GDP-4-dehydro-6-deoxy-D-mannose + H2O (R00888, EC 4.2.1.47). Catalysed by GDPmannose 4,6-dehydratase: gmd (CFE53_00925).
D-Fructose 1,6-bisphosphate => D-Fructose 6-phosphate. D-Fructose 1,6-bisphosphate + H2O <=> D-Fructose 6-phosphate + Orthophosphate (R00762, EC 3.1.3.11). Catalysed by fructose 1,6-bisphosphate aldolase/phosphatase: CFE53_05920.
D-Fructose 1,6-bisphosphate <=> D-Glyceraldehyde 3-phosphate. D-Fructose 1,6-bisphosphate <=> Glycerone phosphate + D-Glyceraldehyde 3-phosphate (R01068, EC 4.1.2.13). Catalysed by fructose 1,6-bisphosphate aldolase/phosphatase: CFE53_05920; fructose-bisphosphate aldolase / 2-amino-3,7-dideoxy-D-threo-hept-6-ulosonate synthase: CFE53_05110.
D-Glyceraldehyde 3-phosphate <=> Glycerone phosphate (R01015, EC 5.3.1.1). Catalysed by triosephosphate isomerase (TIM): tpiA (CFE53_05115).
D-Fructose 1-phosphate <=> Glycerone phosphate + D-Glyceraldehyde (R02568, EC 4.1.2.13). Catalysed by fructose 1,6-bisphosphate aldolase/phosphatase: CFE53_05920; fructose-bisphosphate aldolase / 2-amino-3,7-dideoxy-D-threo-hept-6-ulosonate synthase: CFE53_05110.
L-Fuculose 1-phosphate => (S)-Lactaldehyde + Glycerone phosphate. L-Fuculose 1-phosphate <=> Glycerone phosphate + (S)-Lactaldehyde (R02262, EC 4.1.2.17). Catalysed by L-fuculose-phosphate aldolase: CFE53_03685.

Modules complete in this genome:
GDP-Man biosynthesis, Fru-6P => GDP-Man (M01000)
